DTTP biosynthesis in Flavobacterium cerinum

Class: Pyrimidine metabolism. Proteins placed by automatic annotation (unreviewed entries).

Member: thymidylate synthase (EC 2.1.1.45). Genes: thyA (EPI11_01780, A0A444HFG2)
  dUMP + (6R)-5,10-methylene-5,6,7,8-tetrahydrofolate = 7,8-dihydrofolate + dTMP [RHEA:12104]
